Autophagy - other - Aethina tumida (small hive beetle)
KEGG pathway atd04136
Organism: Aethina tumida (small hive beetle) (Eukaryotes > Animals > Insects > Coleoptera)
Genes are placed on KEGG's reference pathway by orthology. The organism may not use every step.
Class: Cellular Processes > Transport and catabolism

Interactions and regulation (reference wiring, genes placed by orthology)
Key: -> activation, -| inhibition, => induced expression, =| repressed expression, --- binding, -+- dissociation, ..> indirect effect, -/- lost interaction, ... state change.
raptor --- Tor
Tor --- Lst8
the complex of raptor + Tor + Lst8 -| the complex of Atg1 + 109599262 [ATG13] + Atg101 (phosphorylation)
the complex of raptor + Tor + Lst8 -> Tap42
Tap42 -> mts
mts -| the complex of Atg1 + 109599262 [ATG13] + Atg101 (dephosphorylation)
Atg1 -> 109599262 [ATG13]
109599262 [ATG13] --- Atg101
Pi3K59F -> 1-Phosphatidyl-D-myo-inositol (phosphorylation)
109605162 [ATG10L] -> Atg12
Atg5 --- Atg12
the complex of Atg12 + Atg5 -> 109600899 [GABARAP] (indirect effect)
the complex of Atg12 + Atg5 -> Atg3
Atg3 -> 109600899 [GABARAP]
109598766 [ATG7] -> Atg12; 109600899 [GABARAP]

Genes
Pi3K59F (109603468): phosphatidylinositol 3-kinase catalytic subunit type 3 [K00914; EC 2.7.1.137]
mts (109604044): serine/threonine-protein phosphatase 2A catalytic subunit beta isoform [K04382; EC 3.1.3.16]
Tor (109608742): serine/threonine-protein kinase Tor isoform X2 [K07203; EC 2.7.11.1]
raptor (109608878): regulatory associated protein of mTOR [K07204]
Lst8 (109604323): target of rapamycin complex subunit LST8 [K08266]
Atg1 (109608871): serine/threonine-protein kinase ULK2 isoform X1 [K08269; EC 2.7.11.1]
109599262: autophagy-related protein 13 [K08331]
109607560: beclin [K08334]
Atg12 (109597942): autophagy protein 12-like [K08336]
109598766: ubiquitin-like modifier-activating enzyme ATG7 [K08337]
Atg5 (109604665): autophagy-related protein 5 [K08339]
109600899: gamma-aminobutyric acid receptor-associated protein [K08341]
Atg3 (109602007): ubiquitin-like-conjugating enzyme ATG3 [K08343]
Tap42 (109594322): immunoglobulin-binding protein 1 [K17606]
109605162: ubiquitin-like-conjugating enzyme ATG10 [K17888]
109595174: autophagy-related protein 2 [K17906]
Atg9 (109605945): autophagy-related protein 9 [K17907]
109594650: autophagy-related protein 18 [K17908]
Atg101 (109603855): autophagy-related protein 101 [K19730]
